One subsystem of Path2Models BMID000000140432, a genome-scale metabolic model of Geobacillus kaustophilus (strain HTA426): 23 reactions and 33 genes.
The model assigns no subsystems; reactions are grouped by the KEGG pathway of their KEGG reaction, so a group may be only a fragment of its pathway. Arrows are two-way because the pipeline did not curate directions.

1. L-Glutamate:ammonia ligase (ADP-forming), EC 6.3.1.2
   H(+) + L-glutamine zwitterion + ADP + phosphate ⇌ NH4(+) + ATP + L-glutamate  (intracellular)
   Genes: GK1327 or GK1637 or GK2125 or MetaCyc_GJO7_1402_MONOMER or MetaCyc_GJO7_1713_MONOMER

2. L-Glutamate:NADP+ oxidoreductase (transaminating), EC 1.4.1.13
   H(+) + 2-oxoglutarate + L-glutamine zwitterion + NADPH ⇌ NADP(+) + 2 L-glutamate  (intracellular)
   Genes: GK1421 or GK1431 or GK1432 or GK0189 or GK2172 or GK2235 or GK0700 or GK0906 or MetaCyc_GJO7_1497_MONOMER or MetaCyc_GJO7_1507_MONOMER or MetaCyc_GJO7_1508_MONOMER

3. L-glutamate:NAD+ oxidoreductase (transaminating), EC 1.4.1.14
   H(+) + NADH(2-) + 2-oxoglutarate + L-glutamine zwitterion ⇌ NAD(+) + 2 L-glutamate  (intracellular)
   Genes: GK1421 or GK1431 or GK1432 or GK0189 or GK2172 or GK2235 or GK0700 or GK0906

4. L-glutamate:NAD+ oxidoreductase (deaminating), EC 1.4.1.2, 1.4.1.3, 1.4.1.4
   H2O + NAD(+) + L-glutamate ⇌ H(+) + NADH(2-) + NH4(+) + 2-oxoglutarate  (intracellular)
   Genes: GK0189 or GK2235 or GK1421 or GK1431 or GK1432 or GK2172 or MetaCyc_GJO7_2330_MONOMER or MetaCyc_GJO7_223_MONOMER

5. L-Glutamate:NADP+ oxidoreductase (deaminating), EC 1.4.1.13, 1.4.1.2, 1.4.1.3, 1.4.1.4
   H2O + NADP(+) + L-glutamate ⇌ H(+) + NH4(+) + 2-oxoglutarate + NADPH  (intracellular)
   Genes: GK0189 or GK1421 or GK1431 or GK1432 or GK2172 or GK2235 or MetaCyc_GJO7_1497_MONOMER or MetaCyc_GJO7_1507_MONOMER or MetaCyc_GJO7_1508_MONOMER

6. Formamide amidohydrolase, EC 3.5.1.49
   formamide + H2O ⇌ NH4(+) + formate  (intracellular)
   Genes: GK1391 or MetaCyc_GJO7_1467_MONOMER or MetaCyc_GJO7_2365_MONOMER

7. NIRBD-RXN.c, EC 1.6.6.-, 1.7.1.4
   5 H(+) + 3 NADH(2-) + nitrite ⇌ NH4(+) + 2 H2O + 3 NAD(+)  (intracellular)
   Genes: GK1867 or GK1868

8. nitrite:NAD+ oxidoreductase, EC 1.17.3.2, 1.7.1.1, 1.7.1.2
   H(+) + NADH(2-) + nitrate ⇌ nitrite + H2O + NAD(+)  (intracellular)
   Genes: GK1827 or GK1828 or GK1866

9. nitrous-oxide:NAD+ oxidoreductase, EC 1.7.1.14, 1.7.2.5, 1.7.99.7
   H2O + dinitrogen oxide + NAD(+) ⇌ H(+) + NADH(2-) + 2 nitric oxide  (intracellular)
   Genes: GK0758

10. nitric-oxide:ferricytochrome-c oxidoreductase, EC 1.7.2.1
   H2O + nitric oxide + ferricytochrome c ⇌ H(+) + nitrite + ferrocytochrome c  (intracellular)
   Genes: GK0767

11. nitrous-oxide:ferricytochrome-c oxidoreductase, EC 1.7.2.5
   H2O + 2 ferricytochrome c + dinitrogen oxide ⇌ 2 H(+) + 2 nitric oxide + 2 ferrocytochrome c  (intracellular)
   Genes: GK0758

12. ammonia:ferricytochrome-c oxidoreductase, EC 1.7.2.2
   6 H(+) + nitrite + 6 ferrocytochrome c ⇌ NH4(+) + 2 H2O + 6 ferricytochrome c  (intracellular)
   Genes: GK1867 or GK1868

13. Nitrite reductase (NAD(P)H), EC 1.7.1.4
   5 H(+) + nitrite + 3 NADPH ⇌ NH4(+) + 2 H2O + 3 NADP(+)  (intracellular)
   Genes: GK1867 or GK1868

14. nitrite:NADP+ oxidoreductase, EC 1.7.1.1, 1.7.1.2, 1.7.1.3
   H(+) + nitrate + NADPH ⇌ nitrite + H2O + NADP(+)  (intracellular)
   Genes: GK1827 or GK1828 or GK1866

15. nitrous-oxide:NADP+ oxidoreductase, EC 1.7.1.14, 1.7.2.5
   H2O + NADP(+) + dinitrogen oxide ⇌ H(+) + 2 nitric oxide + NADPH  (intracellular)
   Genes: GK0758 or MetaCyc_GJO7_832_MONOMER

16. nitric-oxide:oxidized azurin oxidoreductase, EC 1.7.2.1
   H2O + nitric oxide + an oxidized azurin ⇌ H(+) + nitrite + a reduced azurin  (intracellular)
   Genes: GK0767

17. nitrite:acceptor oxidoreductase, EC 1.7.99.4
   nitrite + H2O + an oxidized electron acceptor ⇌ nitrate + AH2  (intracellular)
   Genes: GK1827 or GK1828 or GK1866 or MetaCyc_GJO7_1915_MONOMER or MetaCyc_GJO7_1916_MONOMER or MetaCyc_GJO7_1954_MONOMER

18. nitrite:ferredoxin oxidoreductase, EC 1.7.7.2
   nitrite + 2 oxidized ferredoxin + H2O ⇌ 2 reduced ferredoxin + nitrate  (intracellular)
   Genes: GK1827 or GK1828 or GK1866

19. Ammonia:ferredoxin oxidoreductase, EC 1.7.7.1
   7 H(+) + nitrite + 6 reduced ferredoxin ⇌ NH4(+) + 6 oxidized ferredoxin + 2 H2O  (intracellular)
   Genes: GK1867 or GK1868

20. R09809, EC 1.7.1.14
   H2O + dinitrogen oxide ⇌ NH4(+) + nitric oxide  (intracellular)
   Genes: GK0758

21. R09808, EC 1.7.1.14
   dinitrogen oxide + dinitrogen ⇌ hydrogen azide + nitric oxide  (intracellular)
   Genes: GK0758

22. ethylnitronate:oxygen 2-oxidoreductase (nitrite-forming), EC 1.13.12.16
   H(+) + nitrite + H2O + flavin mononucleotide + acetaldehyde ⇌ FMNH2 + nitroethane + dioxygen  (intracellular)
   Genes: GK1872

23. carbonate hydro-lyase (carbon-dioxide-forming), EC 1.6.5.4, 4.2.1.1
   H(+) + bicarbonate ⇌ CO(2) + H2O  (intracellular)

Subsystem: Nitrogen metabolism